Organism: Glycine max
Source: MapMan bin assignment (MapMan store resource 533)

Transporter (2):
LOC100778835, EDS5

MapMan bin: Phytohormone action > salicylic acid > transport
Identifier: 11.8.4
Parent bin: Phytohormone action > salicylic acid
Child terms with annotated genes: Phytohormone action > salicylic acid > transport > salicylic acid transporter (EDS5) (2)
